# Redox homeostasis > controlled reactive oxygen generation > xanthine dehydrogenase

Organism: Musa acuminata
Source: MapMan bin assignment (PLAZA 5.0)

Genes assigned to this bin (1):
- Ma06_g26720

Identifier: 10.1.2
Parent bin: Redox homeostasis > controlled reactive oxygen generation
